3,4-dihydroxybenzoate biosynthesis in Sagittula stellata E-37

Class: Aromatic compound metabolism. Proteins placed by automatic annotation (unreviewed entries).

Sub-pathway: 3,4-dihydroxybenzoate from 3-dehydroquinate
Step 2 of 2: 3-dehydroshikimate dehydratase (EC 4.2.1.118). Genes: SSE37_03985 (A3K1H7)
  3-dehydroshikimate = 3,4-dihydroxybenzoate + H2O [RHEA:24848]
